Organism: Coccomyxa subellipsoidea C-169
Source: CsubellipsoideaCyc 1.0 (computationally predicted pathway/genome database)

Reactions in order:
1. an octanoyl-[acp] + a [lipoyl-carrier protein]-L-lysine => a [lipoyl-carrier protein] N6-octanoyl-L-lysine + a soluble [acyl-carrier protein] + H+ (EC 2.3.1.181)
   enzyme: octanoyl transferase, encoded by 16622, 10998; evidence: computational
2. a [lipoyl-carrier protein] N6-octanoyl-L-lysine + 2 S-adenosyl-L-methionine + 2 sulfurated [sulfur carrier] + 2 reduced [2Fe-2S] ferredoxin => a [lipoyl-carrier protein]-N6-[(R)-lipoyl]-L-lysine + 2 5'-deoxyadenosine + 2 L-methionine + 2 unsulfurated [sulfur carrier] + 2 oxidized [2Fe-2S] ferredoxin (EC 2.8.1.8)
   enzyme: lipoyl synthase, encoded by 48852, 26680; evidence: computational

Genes (4): 16622, 10998, 48852, 26680

Pathway name: lipoate biosynthesis and incorporation I

Identifier: PWY0-501
Pathway class: Lipoate Biosynthesis and Salvage
Evidence: computational

Summary:
Supporting evidence for this pathway in Coccomyxa subellipsoidea C-169: Enzyme(s) that catalyzes one or more of the key reactions in this pathway were predicted in Coccomyxa subellipsoidea C-169. 

Summary from MetaCyc:

General Background

Lipoate is an organosulfur compound that contains a ditholane ring, which is a cyclic disulfide. Lipoate is used as an essential cofactor by many enzyme complexes involved in oxidative metabolism, including the pyruvate dehydrogenase complex [PMID 814874, 6794598, 8444795], the 2-oxoglutarate decarboxylation to succinyl-CoA [PMID 814874, 6794598, 8444795], the 2-oxoisovalerate decarboxylation to isobutanoyl-CoA [PMID 2188967], and the glycine cleavage [PMID 1655709, 8444795].

Each of these enzyme complexes is composed of multiple copies of three enzymes: a substrate-specific decarboxylase-dehydrogenase (E1), a dihydrolipoamide acyltransferase (E2) specific for each type of complex, and a dihydrolipoamide dehydrogenase (E3). The (E2) proteins have a dedicated lipoyl domain. In order for the complex to be active, lipoate must be attached to the lipoyl domain by an amide linkage between its carboxylate moiety and a specific lysine residue in the enzyme [PMID 8444795].

E1 catalyzes a reaction in which the substrate is attached to the lipoate cofactor and decarboxylated. During this reaction, the lipoate cofactor is reduced to dihydriolipoate. E2 then catalyzes an acyl transfer step, in which the product of the reaction is released. Finally, E3 catalyzes the oxidation of the dihydrolipoyl cofactor back to lipoyl form, with NAD being the ultimate electron acceptor [PMID 2188967].

About This Pathway

The biosynthesis of lipoate is unusual, and shares the same mechanism as the biosynthesis of biotin. The precursor octanoate molecule is first attached to a specific L-lysine residue within the lipoyl domain, and is then converted to lipoate.

The first enzyme in this pathway, lipoyl(octanoyl) transferase, transfers the octanoate moiety from octanoate-[acp] molecule to a specific lysyl residue in lipoate-dependent enzymes, resulting in a [lipoyl-carrier protein] N6-octanoyl-L-lysine, and regenerating the acyl-carrier protein in the process [PMID 8002607, 14700636]. lipoyl(octanoyl) transferase-mediated attachment of octanoate to the apo-domain probably does not occur unless the octanoate is bound to an acyl-carrier protein. 

The next enzyme in the pathway, lipoate synthase, catalyzes the conversion of the octanoyl side chain to an active lipoyl, generating a fully active lipoylated domain. The enzyme is an iron-sulfur protein that requires S-adenosyl-L-methionine (AdoMet) [PMID 8444795, 11106496]. An electron which originates from the [4Fe-4S] cluster of the enzyme serves to split at least two molecules of AdoMet into a 5'-deoxyadenosyl radical and methionine [PMID 11834738]. The radical then abstracts a hydrogen from a C-H bond of thew octanoyl side chain, becoming 5'-adenosine in the process. The newly-formed unstable octanoyl radical then reacts directly with the Fe-S center of the enzyme. Two sulfur atoms from the center enter the structure of the octanoyl side chain, producing lipoyl, which dissociates from the enzyme along with excess iron, leaving it with a [2Fe-2S] center. Thus, in this unusual reaction, the iron-sulfur center of the enzyme is not just a catalytic accelerator, but also a substrate, donating the two sulfur atoms [PMID 11153271]. It should be noted that although this process has been well documented in vitro [PMID 11106496], there is still a possibility that there exists another sulfur donor in vivo, and that the Fe-S center acts as sulfur donor only in the absence of this natural donor [PMID 11395404].

It has been suggested that the conversion of octanoylated-domains to lipoylated ones described in this pathway may be a type of a repair pathway, activated only if the other lipoate biosynthetic pathways are malfunctioning [PMID 14700636].

Other routes for lipoate incorporation involve the lipoyl-protein ligase LplA, which utilizes either lipoate or octanoate imported from outside the cell (see lipoate salvage I and lipoate biosynthesis and incorporation II).

Lipoate Biosynthesis in Other Organisms

Genes encoding LipA and LipB have been identified in mammalian genomes and it has been shown that mammalian cells are capable of synthesizing (R)-lipoate in mitochondria [PMID 11389890]. However, their significance is not fully understood because it is generally believed that mammals primarily rely on salvaged (R)-lipoate (see lipoate salvage I). Lipoate biosynthesis has also been demonstrated in plants [PMID 10671542].

It is not clear whether Archaea utilize lipoate. No clear evidence is available, although the genes encoding a putative 2-oxoacid dehydrogenase complex have been reported in Haloferax volcanii [PMID 10832633].
